Glycolate biosynthesis in Acidovorax delafieldii 2AN

Class: Organic acid metabolism. Proteins placed by automatic annotation (unreviewed entries).

Sub-pathway: glycolate from 2-phosphoglycolate
Step 1 of 1: phosphoglycolate phosphatase (EC 3.1.3.18). Genes: AcdelDRAFT_4283 (C5TBK3)
  2-phosphoglycolate + H2O = glycolate + phosphate [RHEA:14369]
